Organism: Microvirgula aerodenitrificans. Proteins placed by automatic annotation (unreviewed entries).

Member: glycerol-3-phosphate dehydrogenase [NAD(P)(+)] (EC 1.1.1.94); glycerol-3-phosphate dehydrogenase (NAD(+)) (EC 1.1.1.8). Genes: gpsA (DAI18_04245, A0A2S0P7F3)
  sn-glycerol 3-phosphate + NAD(+) = dihydroxyacetone phosphate + NADH + H(+) [RHEA:11092]
  sn-glycerol 3-phosphate + NADP(+) = dihydroxyacetone phosphate + NADPH + H(+) [RHEA:11096]

Pathway: glycerophospholipid metabolism (membrane lipid metabolism) in Microvirgula aerodenitrificans.
